Betaine biosynthesis via choline pathway in Rhodobacter maris

Class: Amine and polyamine biosynthesis. Proteins placed by automatic annotation (unreviewed entries).

Sub-pathway: betaine aldehyde from choline (cytochrome c reductase route)
Step 1 of 1: choline dehydrogenase (EC 1.1.99.1). Genes: SAMN05877831_10891 (A0A285SQV5)
  choline + A = betaine aldehyde + AH2 [RHEA:17433]

Sub-pathway: betaine from betaine aldehyde
Step 1 of 1: betaine-aldehyde dehydrogenase (EC 1.2.1.8). Genes: betB (SAMN05877831_10892, A0A285SVT5)
  betaine aldehyde + NAD(+) + H2O = glycine betaine + NADH + 2 H(+) [RHEA:15305]

Not placed at a step:
Other members. Genes: betI (SAMN05877831_10893, A0A285SSF2)
